Rsa1.0_02153.1_g00007.1 targets
Raphanus sativus, PlantRegMap

Method: promoter motif matches that lie in conserved elements or pass the FunTFBS conservation filter

Targets with a functional binding site (FunTFBS) (11):
Rsa1.0_01036.1_g00007.1, Rsa1.0_01204.1_g00011.1, Rsa1.0_03356.1_g00004.1, Rsa1.0_00239.1_g00014.1, Rsa1.0_04510.1_g00001.1, Rsa1.0_02548.1_g00004.1, Rsa1.0_01104.1_g00015.1, Rsa1.0_02152.1_g00006.1, Rsa1.0_00199.1_g00026.1, Rsa1.0_01002.1_g00004.1, Rsa1.0_00108.1_g00080.1

Targets with a motif in a conserved element (135):
Rsa1.0_00005.1_g00030.1 Rsa1.0_00009.1_g00021.1 Rsa1.0_00017.1_g00141.1 Rsa1.0_00033.1_g00017.1 Rsa1.0_00059.1_g00027.1 Rsa1.0_00064.1_g00050.1 Rsa1.0_00065.1_g00068.1 Rsa1.0_00081.1_g00014.1 Rsa1.0_00092.1_g00037.1 Rsa1.0_00098.1_g00030.1 Rsa1.0_00100.1_g00006.1 Rsa1.0_00101.1_g00033.1 Rsa1.0_00105.1_g00025.1 Rsa1.0_00105.1_g00027.1 Rsa1.0_00110.1_g00006.1 Rsa1.0_00120.1_g00025.1 Rsa1.0_00124.1_g00017.1 Rsa1.0_00131.1_g00024.1 Rsa1.0_00154.1_g00034.1 Rsa1.0_00154.1_g00035.1 Rsa1.0_00161.1_g00026.1 Rsa1.0_00161.1_g00027.1 Rsa1.0_00163.1_g00011.1 Rsa1.0_00164.1_g00015.1 Rsa1.0_00180.1_g00016.1
Rsa1.0_00201.1_g00008.1 Rsa1.0_00207.1_g00024.1 Rsa1.0_00211.1_g00027.1 Rsa1.0_00214.1_g00005.1 Rsa1.0_00215.1_g00025.1 Rsa1.0_00223.1_g00016.1 Rsa1.0_00228.1_g00024.1 Rsa1.0_00228.1_g00025.1 Rsa1.0_00254.1_g00016.1 Rsa1.0_00254.1_g00017.1 Rsa1.0_00267.1_g00012.1 Rsa1.0_00270.1_g00014.1 Rsa1.0_00270.1_g00015.1 Rsa1.0_00294.1_g00014.1 Rsa1.0_00303.1_g00003.1 Rsa1.0_00313.1_g00003.1 Rsa1.0_00313.1_g00004.1 Rsa1.0_00330.1_g00004.1 Rsa1.0_00331.1_g00006.1 Rsa1.0_00358.1_g00018.1 Rsa1.0_00401.1_g00004.1 Rsa1.0_00441.1_g00015.1 Rsa1.0_00457.1_g00037.1 Rsa1.0_00467.1_g00010.1 Rsa1.0_00473.1_g00021.1
Rsa1.0_00502.1_g00007.1 Rsa1.0_00519.1_g00006.1 Rsa1.0_00556.1_g00015.1 Rsa1.0_00629.1_g00001.1 Rsa1.0_00719.1_g00002.1 Rsa1.0_00740.1_g00009.1 Rsa1.0_00740.1_g00010.1 Rsa1.0_00741.1_g00017.1 Rsa1.0_00753.1_g00006.1 Rsa1.0_00800.1_g00003.1 Rsa1.0_00801.1_g00003.1 Rsa1.0_00803.1_g00012.1 Rsa1.0_00863.1_g00002.1 Rsa1.0_00868.1_g00008.1 Rsa1.0_00868.1_g00009.1 Rsa1.0_00873.1_g00011.1 Rsa1.0_00882.1_g00004.1 Rsa1.0_00907.1_g00004.1 Rsa1.0_00907.1_g00005.1 Rsa1.0_00912.1_g00007.1 Rsa1.0_00912.1_g00008.1 Rsa1.0_00923.1_g00006.1 Rsa1.0_00951.1_g00017.1 Rsa1.0_00991.1_g00010.1 Rsa1.0_00999.1_g00001.1
Rsa1.0_01047.1_g00003.1 Rsa1.0_01076.1_g00002.1 Rsa1.0_01104.1_g00029.1 Rsa1.0_01112.1_g00012.1 Rsa1.0_01119.1_g00008.1 Rsa1.0_01214.1_g00001.1 Rsa1.0_01232.1_g00005.1 Rsa1.0_01279.1_g00002.1 Rsa1.0_01363.1_g00003.1 Rsa1.0_01363.1_g00004.1 Rsa1.0_01377.1_g00001.1 Rsa1.0_01390.1_g00008.1 Rsa1.0_01411.1_g00008.1 Rsa1.0_01467.1_g00007.1 Rsa1.0_01485.1_g00011.1 Rsa1.0_01515.1_g00003.1 Rsa1.0_01526.1_g00006.1 Rsa1.0_01543.1_g00009.1 Rsa1.0_01690.1_g00006.1 Rsa1.0_01701.1_g00006.1 Rsa1.0_01712.1_g00007.1 Rsa1.0_01749.1_g00008.1 Rsa1.0_01836.1_g00010.1 Rsa1.0_01861.1_g00001.1 Rsa1.0_01881.1_g00005.1
Rsa1.0_01884.1_g00004.1 Rsa1.0_01884.1_g00005.1 Rsa1.0_01928.1_g00002.1 Rsa1.0_01984.1_g00006.1 Rsa1.0_01999.1_g00004.1 Rsa1.0_02007.1_g00001.1 Rsa1.0_02046.1_g00009.1 Rsa1.0_02078.1_g00003.1 Rsa1.0_02143.1_g00003.1 Rsa1.0_02194.1_g00002.1 Rsa1.0_02220.1_g00006.1 Rsa1.0_02233.1_g00002.1 Rsa1.0_02253.1_g00008.1 Rsa1.0_02340.1_g00003.1 Rsa1.0_02359.1_g00006.1 Rsa1.0_02360.1_g00005.1 Rsa1.0_02392.1_g00002.1 Rsa1.0_02433.1_g00010.1 Rsa1.0_02798.1_g00005.1 Rsa1.0_03161.1_g00005.1 Rsa1.0_03381.1_g00003.1 Rsa1.0_03444.1_g00003.1 Rsa1.0_03475.1_g00002.1 Rsa1.0_03523.1_g00002.1 Rsa1.0_03541.1_g00003.1
Rsa1.0_03610.1_g00002.1 Rsa1.0_03703.1_g00001.1 Rsa1.0_03790.1_g00002.1 Rsa1.0_04786.1_g00003.1 Rsa1.0_05092.1_g00003.1 Rsa1.0_05161.1_g00001.1 Rsa1.0_05580.1_g00002.1 Rsa1.0_06113.1_g00004.1 Rsa1.0_06911.1_g00001.1 Rsa1.0_07996.1_g00003.1
